Purine catabolism in Schaalia hyovaginalis BSM 389 WT 23D
Subsystem of AGORA2 Schaalia hyovaginalis BSM 389 WT 23D, a genome-scale metabolic model of Schaalia hyovaginalis BSM 389 WT 23D, version 2.01. It holds 9 reactions and 11 genes.

- 5-amino-1-(5-phospho-D-ribosyl)imidazole-4-carboxylate + proton -> 5-amino-1-(5-phospho-D-ribosyl)imidazole + Carbon dioxide in the cytosol. 5aizc decarboxylase (EC 4.1.1.21), encoded by (Schaalia_hyovaginalis_BSM_389_WT_23D.RAST.CDS.1726 and Schaalia_hyovaginalis_BSM_389_WT_23D.RAST.CDS.1727) or Schaalia_hyovaginalis_BSM_389_WT_23D.RAST.CDS.1726 or Schaalia_hyovaginalis_BSM_389_WT_23D.RAST.CDS.1727.
- Adenosine + Water + proton -> Inosine + Ammonium in the cytosol. Adenosine Deaminase (EC 3.5.4.4), encoded by Schaalia_hyovaginalis_BSM_389_WT_23D.RAST.CDS.55.
- Inosine + hydrogenphosphate <-> Hypoxanthine + alpha-D-Ribose 1-phosphate in the cytosol. Purine-Nucleoside Phosphorylase (Inosine) (EC 2.4.2.1, 2.4.2.15), encoded by Schaalia_hyovaginalis_BSM_389_WT_23D.RAST.CDS.929 or Schaalia_hyovaginalis_BSM_389_WT_23D.RAST.CDS.1666 or Schaalia_hyovaginalis_BSM_389_WT_23D.RAST.CDS.1157.
- Deoxyinosine + hydrogenphosphate <-> 2-Deoxy-D-ribose 1-phosphate + Hypoxanthine in the cytosol. Purine-Nucleoside Phosphorylase (Deoxyinosine) (EC 2.4.2.1, 2.4.2.4), encoded by Schaalia_hyovaginalis_BSM_389_WT_23D.RAST.CDS.929 or Schaalia_hyovaginalis_BSM_389_WT_23D.RAST.CDS.1666 or Schaalia_hyovaginalis_BSM_389_WT_23D.RAST.CDS.1157.
- 2-deoxyadenosine + hydrogenphosphate <-> 2-Deoxy-D-ribose 1-phosphate + Adenine in the cytosol. Purine-Nucleoside Phosphorylase (Deoxyadenosine) (EC 2.4.2.1), encoded by Schaalia_hyovaginalis_BSM_389_WT_23D.RAST.CDS.929 or Schaalia_hyovaginalis_BSM_389_WT_23D.RAST.CDS.1666 or Schaalia_hyovaginalis_BSM_389_WT_23D.RAST.CDS.1157.
- Deoxyguanosine + hydrogenphosphate <-> 2-Deoxy-D-ribose 1-phosphate + Guanine in the cytosol. Purine-Nucleoside Phosphorylase (Deoxyguanosine) (EC 2.4.2.1, 2.4.2.4), encoded by Schaalia_hyovaginalis_BSM_389_WT_23D.RAST.CDS.1157 or Schaalia_hyovaginalis_BSM_389_WT_23D.RAST.CDS.929 or Schaalia_hyovaginalis_BSM_389_WT_23D.RAST.CDS.1666.
- Guanosine + hydrogenphosphate <-> Guanine + alpha-D-Ribose 1-phosphate in the cytosol. Purine-Nucleoside Phosphorylase (Guanosine) (EC 2.4.2.1, 2.4.2.15), encoded by Schaalia_hyovaginalis_BSM_389_WT_23D.RAST.CDS.1157 or Schaalia_hyovaginalis_BSM_389_WT_23D.RAST.CDS.1666 or Schaalia_hyovaginalis_BSM_389_WT_23D.RAST.CDS.929.
- Water + IMP -> Inosine + hydrogenphosphate in the cytosol. 5-Nucleotidase (IMP) (EC 3.1.3.5, 3.1.3.99), encoded by (Schaalia_hyovaginalis_BSM_389_WT_23D.RAST.CDS.920 or Schaalia_hyovaginalis_BSM_389_WT_23D.RAST.CDS.162) or Schaalia_hyovaginalis_BSM_389_WT_23D.RAST.CDS.987.
- 5-Phospho-alpha-D-ribose 1-diphosphate + Xanthine -> Diphosphate + Xanthosine 5-phosphate in the cytosol. xanthine phosphoribosyltransferase (EC 2.4.2.22, 2.4.2.8), encoded by Schaalia_hyovaginalis_BSM_389_WT_23D.RAST.CDS.116 or Schaalia_hyovaginalis_BSM_389_WT_23D.RAST.CDS.335.

Genes: Schaalia_hyovaginalis_BSM_389_WT_23D.RAST.CDS.1726, Schaalia_hyovaginalis_BSM_389_WT_23D.RAST.CDS.1727, Schaalia_hyovaginalis_BSM_389_WT_23D.RAST.CDS.55, Schaalia_hyovaginalis_BSM_389_WT_23D.RAST.CDS.920, Schaalia_hyovaginalis_BSM_389_WT_23D.RAST.CDS.162, Schaalia_hyovaginalis_BSM_389_WT_23D.RAST.CDS.987, Schaalia_hyovaginalis_BSM_389_WT_23D.RAST.CDS.929, Schaalia_hyovaginalis_BSM_389_WT_23D.RAST.CDS.1666, Schaalia_hyovaginalis_BSM_389_WT_23D.RAST.CDS.1157, Schaalia_hyovaginalis_BSM_389_WT_23D.RAST.CDS.116, Schaalia_hyovaginalis_BSM_389_WT_23D.RAST.CDS.335